Responses to stimuli: biotic stimuli and stresses

Organism: Citrus clementina
Source: Plant Reactome R-CCL-9612650; GO: response to stimulus (GO:0050896)

Inferred computationally, by protein orthology, from the curated rice pathway; names of forms and residue numbers follow that pathway's proteins.

Child pathways:
- Recognition of fungal and bacterial pathogens and immunity response

Participating genes (sub-pathways included) (10): CICLE_v100179282mg, LOC18034452, LOC18035568, LOC18041919, LOC18042601, LOC18042975, LOC18050694, LOC18050695, LOC18051028, LOC18055967